Urea cycle in Serendipita vermifera MAFF 305830

Class: Nitrogen metabolism. Proteins placed by automatic annotation (unreviewed entries).

Sub-pathway: L-ornithine and urea from L-arginine
Step 1 of 1: arginase (EC 3.5.3.1). Genes: M408DRAFT_14200 (A0A0C3BPU0)
  L-arginine + H2O = urea + L-ornithine [RHEA:20569]
